One subsystem of EMBL GEMs Proteiniphilum saccharofermentans, a genome-scale metabolic model of Proteiniphilum saccharofermentans: 5 reactions.
The model file names no subsystems; reactions are grouped by the subsystem or pathway that their identifiers have in BiGG, VMH, KEGG or MetaCyc, so a group may be only a fragment of its pathway.

1. Benzylsuccinyl-CoA dehydrogenase
   FADH2 + E-Phenylitaconyl-CoA -> FAD + Benzylsuccinyl-CoA  (cytosol)

2. Benzylsuccinate CoA-transferase, EC 2.8.3.15
   Succinyl-CoA + Benzylsuccinate <-> Succinate + Benzylsuccinyl-CoA  (cytosol)

3. Benzylsuccinate synthase, EC 4.1.99.11
   Fumarate + Toluene <-> Benzylsuccinate  (cytosol)

4. Phenylitaconyl-CoA hydratase, EC 4.2.1.-
   H2O + E-Phenylitaconyl-CoA <-> (Hydroxymethylphenyl)succinyl-CoA  (cytosol)

5. 2-[hydroxy(phenyl)methyl]-succinyl-CoA dehydrogenase
   NAD+ + (Hydroxymethylphenyl)succinyl-CoA <-> H+ + NADH + O-Succinylbenzoyl-CoA  (cytosol)

Subsystem: Aromatic Compound degradation